Fatty acid biosynthesis in Chitinophaga agrisoli

Class: Lipid metabolism. Proteins placed by automatic annotation (unreviewed entries).

Member: beta-ketoacyl-[acyl-carrier-protein] synthase III (EC 2.3.1.180). Genes: fabH (F0L74_30760, A0A5B2VNB9)
  malonyl-[ACP] + acetyl-CoA + H(+) = 3-oxobutanoyl-[ACP] + CO2 + CoA [RHEA:12080]
Member: 3-oxoacyl-[acyl-carrier-protein] reductase (EC 1.1.1.100). Genes: fabG (F0L74_03990, A0A5B2W3A3)
  a (3R)-hydroxyacyl-[ACP] + NADP(+) = a 3-oxoacyl-[ACP] + NADPH + H(+) [RHEA:17397]
Member: beta-ketoacyl-[acyl-carrier-protein] synthase I (EC 2.3.1.41); beta-ketoacyl-[acyl-carrier-protein] synthase II (EC 2.3.1.179). Genes: fabF (F0L74_23990, A0A5B2VKX2), fabF (F0L74_00265, A0A5B2VX93), fabF (F0L74_01020, A0A5B2W273)
  a fatty acyl-[ACP] + malonyl-[ACP] + H(+) = a 3-oxoacyl-[ACP] + holo-[ACP] + CO2 [RHEA:22836]
  (9Z)-hexadecenoyl-[ACP] + malonyl-[ACP] + H(+) = 3-oxo-(11Z)-octadecenoyl-[ACP] + holo-[ACP] + CO2 [RHEA:55040]
Other members. Genes: accB (F0L74_17080, A0A5B2VPE2), acpP (F0L74_01025, A0A5B2W0W8)
